RNA biosynthesis > RNA polymerase II-dependent transcription > transcription co-activation > SAGA complex > SPT recruitment module > component ADA1
Utricularia gibba, MapMan bin assignment (PLAZA 5.0)

Identifier: 15.3.4.3.3.2
Parent bin: RNA biosynthesis > RNA polymerase II-dependent transcription > transcription co-activation > SAGA complex > SPT recruitment module

Genes assigned to this bin (9):
- unitig_22.g6280
- unitig_22.g6844
- unitig_62.g23423
- unitig_699.g19815
- unitig_747.g21226
- unitig_8.g3044
- unitig_8.g3421
- unitig_899.g14826
- unitig_899.g14827
